Organism: Paracoccus aestuarii. Proteins placed by automatic annotation (unreviewed entries).

Sub-pathway: acetyl-CoA from acetate
Step 1 of 2: acetate kinase (EC 2.7.2.1). Genes: ackA (D3P06_15690, A0A418ZRM9)
  acetate + ATP = acetyl phosphate + ADP [RHEA:11352]

Pathway: acetyl-CoA biosynthesis (metabolic intermediate biosynthesis) in Paracoccus aestuarii.
